Organism: Solanum tuberosum
Source: MapMan bin assignment (PLAZA 5.0)

Genes assigned to this bin (2):
- LOC102590051 (splicing factor 3B subunit 4-like)
- LOC102599002 (splicing factor 3B subunit 4-like)

MapMan bin: RNA processing > pre-mRNA splicing > U2-type-intron-specific major spliceosome > U2 small nuclear ribonucleoprotein particle (snRNP) > splicing factor 3B complex > component SF3B4
Identifier: 16.2.1.2.4.4
Parent bin: RNA processing > pre-mRNA splicing > U2-type-intron-specific major spliceosome > U2 small nuclear ribonucleoprotein particle (snRNP) > splicing factor 3B complex
